Organism: Rattus norvegicus (translated from human by orthology)
Evidence: text mining, prediction, high-throughput screens or automatic expansion of pathway diagrams; not curated as such by hand

Text-mined or predicted regulation:
- Transcription factors without a cited paper, each regulates transcription of [this gene product]: A0A8I5ZMQ8, A6IHU9, E2f4, Esr1, Ets1, Fos, Foxa1, Gata2, Gata3, Mitf, Runx1, Tal1, Tfap2c [PAZAR, DoRothEA confidence D]; A6IXY6, Hnf4g [ENCODE-proximal]; A6JIQ4 [ENCODE-proximal, ReMap, DoRothEA confidence D]; Adnp, Nfe2l2, Nr2c2 [ReMap, DoRothEA confidence D]; Egr1 [ENCODE-proximal, JASPAR, PAZAR, DoRothEA confidence C]; Hnf4a [ENCODE-proximal, PAZAR, DoRothEA confidence D]; Tcf7 [JASPAR, ReMap, DoRothEA confidence C]

Target: Cpped1
Identifier: Q66H71
Protein name: Serine/threonine-protein phosphatase CPPED1